Organism: Sorghum bicolor
Source: MapMan bin assignment (PLAZA 5.0)

Genes assigned to this bin (1):
- LOC8060365 (protein ABC transporter 1, mitochondrial)

MapMan bin: Coenzyme metabolism > prenylquinone biosynthesis > accessory protein activities > ABC1-type kinase (COQ8)
Identifier: 7.8.5.2
Parent bin: Coenzyme metabolism > prenylquinone biosynthesis > accessory protein activities
